mannitol biosynthesis

Organism: Quercus suber
Source: CorkoakCyc enzyme list, placed on PMN pathways by enzyme name (computationally predicted pathway/genome database)

Identifier: PWY-3881
Pathway class: Alditol Biosynthesis
Evidence in the reference record: computational

Summary (from the reference record of this pathway):
Mannitol, a six carbon polyol, is the most widely distributed sugar alcohol in nature and has been reported in more than 100 species of vascular plants. Mannitol is known as a 'compatible solute' because its accumulation does not interfere with normal metabolism. High compatible solute concentrations prevent loss of water or balance salt accumulation; however protection may also occur at concentrations too low for significant osmotic effects. It has been suggested that sugar alcohols, because of their water-like hydroxyl groups, may mimic the structure of water and maintain an artificial sphere of hydration around macromolecules. They have also been postulated as scavengers of activated oxygen species preventing peroxidation of lipids and resulting cell damage. In plants, mannitol comprises a significant portion of the soluble carbohydrates in many species. Mannitol synthesis occurs simultaneously with either sucrose synthesis or with raffinose saccharide synthesis. To date no plants have been found that only produce mannitol. Mannitol is a major photosynthetic product and form of transportable carbohydrate comprising 10 to 60% of the soluble carbohydrates. Additionally, mannitol-producing plants exhibit a high degree of salt tolerance. In higher plants, mannitol biosynthesis occurs via the isomerization of fructose-6-phosphate to mannose-6-phosphate which is in turn converted to mannitol-1-phosphate by the NADPH-dependent mannose-6-phosphate reductase, M6PR. The final step of conversion of mannitol-1-phosphate to mannitol is irreversible. Interestingly, transgenic Arabidopsis plants overexpressing Apium graveolens M6PR were shown to produce mannitol but also a mannitol-derivative: 1-O-β-D-glucopyranosyl-D-mannitol (GPM), one of two constituents of the industrial sweetener isomalt. Incidentally, these transgenic plants were also shown to have increased salt-tolerance without any observed phenotypical defects.

Steps:
1. β-D-fructofuranose 6-phosphate <=> D-mannopyranose 6-phosphate (EC 5.3.1.8; MANNPISOM-RXN)
   enzyme: mannose-6-phosphate isomerase, encoded by LOC112019041, LOC111992914, LOC112009623, LOC111999536, LOC111999575, LOC112039961
2. D-mannopyranose 6-phosphate + NADPH + H+ => NADP+ + D-mannitol 1-phosphate (EC 1.1.1.224; MANNOSE-6-PHOSPHATE-6-REDUCTASE-RXN)
   enzyme: mannose 6-phosphate reductase, encoded by LOC111997349, LOC112011094
3. H2O + D-mannitol 1-phosphate => phosphate + D-mannitol (EC 3.1.3.22; MANNITOL-1-PHOSPHATASE-RXN)
   enzyme: mannitol-1-phosphatase, encoded by LOC111993526, LOC112014888

Genes (10): LOC112019041, LOC111992914, LOC112009623, LOC111999536, LOC111999575, LOC112039961, LOC111997349, LOC112011094, LOC111993526, LOC112014888
